Effect of dasatinib on the BCR-ABL signaling pathway
Organism: Gallus gallus. WikiPathways WP5493.
This pathway was inferred from Homo sapiens pathway WP5493.gpml (WP5493_r141611) with a 92.0% conversion rate.
Classified as: altered growth factor signaling pathway; leukemia pathway

Effect of dasatinib on the BCR-ABL signaling pathway, showing phosphorylation sites that were found to be suppressed by Dasatinib are shown (Pan et al). Key signaling events in the three major MAPK cascades were suppressed, including the activation loop phosphorylation sites of p38α/β (MAPK11) and ERK1/2 (MAPK1/MAPK3). 
Based on fig 6 from https://pmc.ncbi.nlm.nih.gov/articles/PMC2816010/Phosphorylation site information is based on the left-side panel in the figure; not all sites could be verified in independent sources (e.g. PhosphositePlus).

How the pathway is wired:
- BCL2 -> Differentiation; Survival; Proliferation
- GAB2 {S147 at Ser147} -> (ARAF, BRAF, RAF1, KRAS, H-RAS, N-RAS)
- (ARAF, BRAF, RAF1, KRAS, H-RAS, N-RAS) -> MAPK pathway (SPAG1, MAPK3, MAP3K2 {S164 at Ser164}, RPS6KA1 {T365 at Thr365}, EIF4B {S93 at Ser93, T420 at Thr420}, MAPK11 {Y182 at Tyr182}, HSPB1 {S15 at Ser15}, HSPB2, ATF2 {T71 at Thr71, T69 at Thr69}, MEF2C {S258 at Ser258}, MAPK3 {Y187 at Tyr187, T185 at Thr185}, MAPK14)
- CRKL -> PIK3R1:PIK3CA complex
- PIK3R1:PIK3CA complex -> (AKT1, AKT2, AKT3)
- (AKT1, AKT2, AKT3) -> BCL2
- DOK1 {S330 at Ser330} -> [JAK-STAT signaling]
- [JAK-STAT signaling] -> Differentiation; Survival; Proliferation
- ABL1 {Y644 at Tyr644} -> [JAK-STAT signaling]
- [JAK-STAT signaling] -> Proliferation
- SRC {Y426 at Tyr426} -> (CRKL, TGFB1I1 {S133 at Ser133, S137 at Ser137}, PTK2, BCAR1)

Also drawn, without a connecting line: BCL9 {S278 at Ser278}; BCLAF1 {S290 at Ser290, T257 at Thr257, S285 at Ser285, S268 at Ser268, S287 at Ser287}

Members (43): SPAG1, BCR, BCL9, PIK3R1, SOS1, MAPK3, ABL1, CRKL, TGFB1I1, GRB2, PIK3CA, VAV1, BRAF, RAF1, KRAS, H-RAS, N-RAS, SHC1, SHC2, SHC3, SHC4, GAB2, BCL2, MAP3K2, AKT1, AKT2, AKT3, RPS6KA1, EIF4B, MAPK11, HSPB1, HSPB2, ATF2, CBL, CRK, PTK2, BCAR1, MEF2C, SRC, BCLAF1, INPP5D, DOK1, MAPK14

Linked pathways: JAK-STAT signaling
Diagram labels: Increased motility; Decreased adhesion
Notes on components:
- ARAF: OCR lexicon match: RAF
- BRAF: OCR lexicon match: RAF
- RAF1: OCR lexicon match: RAF
- KRAS: OCR lexicon match: RAS
- H-RAS: OCR lexicon match: RAS
- N-RAS: OCR lexicon match: RAS
- SHC1: OCR lexicon match: SHC
- SHC2 {Y428 at Tyr428}: OCR lexicon match: SHC
- SHC3: OCR lexicon match: SHC
- SHC4: OCR lexicon match: SHC
- GAB2 {S147 at Ser147}: OCR lexicon match: GAB2
- BCL2: OCR lexicon match: BCL2
- MAP3K2 {S164 at Ser164}: OCR lexicon match: MEKK2
- AKT1: OCR lexicon match: AKT
- AKT2: OCR lexicon match: AKT
- AKT3: OCR lexicon match: AKT
- RPS6KA1 {T365 at Thr365}: OCR lexicon match: RSK
- EIF4B {S93 at Ser93, T420 at Thr420}: OCR lexicon match: EIF4B
- HSPB1 {S15 at Ser15}: OCR lexicon match: HSP27
- HSPB2: OCR lexicon match: HSP27
- ATF2 {T71 at Thr71, T69 at Thr69}: OCR lexicon match: ATF2
- CBL: OCR lexicon match: CBL
- CRK: OCR lexicon match: CRK
- PTK2: OCR lexicon match: FAK
- BCAR1: OCR lexicon match: CAS
- MEF2C {S258 at Ser258}: OCR lexicon match: MEF2C
- SRC {Y426 at Tyr426}: OCR lexicon match: SRC
- BCLAF1 {S290 at Ser290, T257 at Thr257, S285 at Ser285, S268 at Ser268, S287 at Ser287}: OCR lexicon match: BCLAF1
References:
- Pan C et al. (2009) Global effects of kinase inhibitors on signaling networks revealed by quantitative phosphoproteomics. Mol Cell Proteomics. PMID 19651622